Lipoprotein biosynthesis (N-acyl transfer) in Faucicola atlantae

Class: Protein modification. Proteins placed by automatic annotation (unreviewed entries).

Member: apolipoprotein N-acyltransferase (EC 2.3.1.269). Genes: lnt (A9306_04795, A0A1B8QK02)
  N-terminal S-1,2-diacyl-sn-glyceryl-L-cysteinyl-[lipoprotein] + a glycerophospholipid = N-acyl-S-1,2-diacyl-sn-glyceryl-L-cysteinyl-[lipoprotein] + a 2-acyl-sn-glycero-3-phospholipid + H(+) [RHEA:48228]
